Organism: Cucumis sativus
Source: MapMan bin assignment (MapMan store resource 536)

Genes assigned to this bin (2):
- csav3_4g027640
- csav3_5g024850

MapMan bin: Lipid metabolism > glycerolipid metabolism > glycerolipid degradation > glycerol metabolism > NAD-dependent glycerol-3-phosphate dehydrogenase
Identifier: 5.2.10.3.3
Parent bin: Lipid metabolism > glycerolipid metabolism > glycerolipid degradation > glycerol metabolism
